L-leucine biosynthesis in Hymenobacter luteus

Class: Amino-acid biosynthesis. Proteins placed by automatic annotation (unreviewed entries).

Sub-pathway: L-leucine from 3-methyl-2-oxobutanoate
Step 2 of 4: 3-isopropylmalate dehydratase (EC 4.2.1.33). Genes: leuC (HNQ93_003674, A0A7W9T5I1), leuD (HNQ93_003675, A0A7W9WDQ7)
  (2R,3S)-3-isopropylmalate = (2S)-2-isopropylmalate [RHEA:32287]
Step 3 of 4: 3-isopropylmalate dehydrogenase (EC 1.1.1.85). Genes: leuB (HNQ93_003676, A0A7W9WDV7)
  (2R,3S)-3-isopropylmalate + NAD(+) = 4-methyl-2-oxopentanoate + CO2 + NADH [RHEA:32271]
Step 4 of 4: branched-chain-amino-acid transaminase (EC 2.6.1.42). Genes: ilvE (HNQ93_003664, A0A7W9WCE3)
  L-leucine + 2-oxoglutarate = 4-methyl-2-oxopentanoate + L-glutamate [RHEA:18321]
  L-valine + 2-oxoglutarate = 3-methyl-2-oxobutanoate + L-glutamate [RHEA:24813]
  L-isoleucine + 2-oxoglutarate = (S)-3-methyl-2-oxopentanoate + L-glutamate [RHEA:24801]
Step 4 of 4: branched-chain-amino-acid transaminase (EC 2.6.1.42). Genes: HNQ93_000192 (A0A7W9SWV3)
  L-valine + 2-oxoglutarate = 3-methyl-2-oxobutanoate + L-glutamate [RHEA:24813]
  L-leucine + 2-oxoglutarate = 4-methyl-2-oxopentanoate + L-glutamate [RHEA:18321]
  L-isoleucine + 2-oxoglutarate = (S)-3-methyl-2-oxopentanoate + L-glutamate [RHEA:24801]
